NAD(+) biosynthesis in Ehrlichia muris AS145

Class: Cofactor biosynthesis. Proteins placed by automatic annotation (unreviewed entries).

Sub-pathway: quinolinate from iminoaspartate
Step 1 of 1: quinolinate synthase (EC 2.5.1.72). Genes: nadA (EMUR_00025, V9R579)
  iminosuccinate + dihydroxyacetone phosphate = quinolinate + phosphate + 2 H2O + H(+) [RHEA:25888]

Sub-pathway: nicotinate D-ribonucleotide from quinolinate
Step 1 of 1: nicotinate-nucleotide diphosphorylase (carboxylating) (EC 2.4.2.19). Genes: EMUR_04820 (V9RA41)
  nicotinate beta-D-ribonucleotide + CO2 + diphosphate = quinolinate + 5-phospho-alpha-D-ribose 1-diphosphate + 2 H(+) [RHEA:12733]

Sub-pathway: deamido-NAD(+) from nicotinate D-ribonucleotide
Step 1 of 1: nicotinate-nucleotide adenylyltransferase (EC 2.7.7.18). Genes: EMUR_01405 (V9R711)
  nicotinate beta-D-ribonucleotide + ATP + H(+) = deamido-NAD(+) + diphosphate [RHEA:22860]

Sub-pathway: NAD(+) from deamido-NAD(+) (L-Gln route)
Step 1 of 1: NAD(+) synthase (glutamine-hydrolyzing) (EC 6.3.5.1). Genes: EMUR_01340 (V9R5R0)
  deamido-NAD(+) + L-glutamine + ATP + H2O = L-glutamate + AMP + diphosphate + NAD(+) + H(+) [RHEA:24384]
